MapMan bin: Vesicle trafficking > retrograde trafficking > Coat protein I (COPI) coatomer machinery > coat protein recruiting > ARF-GTPase activities > ARF-GTPase (ARFB1)
Species: Marchantia polymorpha
Database: MapMan bin assignment (MapMan store resource 538)
Identifier: 22.2.1.2.1.2
Parent bin: Vesicle trafficking > retrograde trafficking > Coat protein I (COPI) coatomer machinery > coat protein recruiting > ARF-GTPase activities

Genes assigned to this bin (1):
- mapoly0013s0061
